Vitamin B6 metabolism - Planococcus maritimus
KEGG pathway pmat00750
Organism: Planococcus maritimus (Prokaryotes > Bacteria > Bacilli > Planococcus)
The steps and any description are KEGG's general ones. This genome's genes are matched to them by orthology.
Class: Metabolism > Metabolism of cofactors and vitamins

Reactions
- D-Ribose 5-phosphate + D-Glyceraldehyde 3-phosphate + L-Glutamine => Pyridoxal phosphate. D-Ribose 5-phosphate + D-Glyceraldehyde 3-phosphate + L-Glutamine <=> Pyridoxal phosphate + L-Glutamate + 3 H2O + Orthophosphate (R10089, EC 4.3.3.6). Catalysed by pyridoxal 5'-phosphate synthase pdxS subunit: BBI11_00940; pyridoxal 5'-phosphate synthase pdxT subunit: BBI11_00945.
- O-Phospho-4-hydroxy-L-threonine => 4-Hydroxy-L-threonine. O-Phospho-4-hydroxy-L-threonine + H2O <=> 4-Hydroxy-L-threonine + Orthophosphate (R05086, EC 4.2.3.1). Catalysed by threonine synthase: BBI11_12025.
- Pyridoxal => Pyridoxal phosphate. ATP + Pyridoxal <=> ADP + Pyridoxal phosphate (R00174, EC 2.7.1.35). Catalysed by pyridoxine kinase: BBI11_14115.
- Pyridoxine => Pyridoxine phosphate. ATP + Pyridoxine <=> ADP + Pyridoxine phosphate (R01909, EC 2.7.1.35). Catalysed by pyridoxine kinase: BBI11_14115.
- Pyridoxamine => Pyridoxamine phosphate. ATP + Pyridoxamine <=> ADP + Pyridoxamine phosphate (R02493, EC 2.7.1.35). Catalysed by pyridoxine kinase: BBI11_14115.

Compounds on the reference map, across all species
Pyridoxal phosphate; L-Glutamine; D-Ribose 5-phosphate; D-Glyceraldehyde 3-phosphate; Succinate semialdehyde; Pyridoxal; Glycolaldehyde; D-Erythrose 4-phosphate; Pyridoxine; Pyridoxamine; Pyridoxine phosphate; Pyridoxamine phosphate; 4-Pyridoxate; 4-Pyridoxolactone; 2-(Acetamidomethylene)succinate; 3-Hydroxy-2-methylpyridine-5-carboxylate; 4-Phospho-D-erythronate; 2-(Hydroxymethyl)-4-oxobutanoate; 3-Hydroxy-2-methylpyridine-4,5-dicarboxylate; 2-(Hydroxymethyl)-3-(acetamidomethylene)succinate; 3-Hydroxy-4-hydroxymethyl-2-methylpyridine-5-carboxylate; 2-Methyl-3-hydroxy-5-formylpyridine-4-carboxylate; Isopyridoxal; 5-Pyridoxolactone; 2-Oxo-3-hydroxy-4-phosphobutanoate; O-Phospho-4-hydroxy-L-threonine; 4-Hydroxy-L-threonine; 2-Amino-3-oxo-4-phosphonooxybutyrate; 3-Amino-2-oxopropyl phosphate

Modules complete in this genome
- Pyridoxal phosphate biosynthesis, R5P + glyceraldehyde-3P + glutamine => pyridoxal-P (M00916)

Related pathways
- Glycolysis / Gluconeogenesis; Pentose phosphate pathway; Glyoxylate and dicarboxylate metabolism; Butanoate metabolism; Thiamine metabolism
